A KEGG organism pathway
Organism: Acinetobacter proteolyticus (Prokaryotes > Bacteria > other Gammaproteobacteria > Acinetobacter)
The steps and any description are KEGG's general ones. This genome's genes are matched to them by orthology.

[Reaction sequence 1 (genes listed for only part of it)]
1. Acetyl-CoA + Oxaloacetate <=> Citrate. Citrate + CoA <=> Acetyl-CoA + H2O + Oxaloacetate (R00351, EC 2.3.3.1). Catalysed by citrate synthase: gltA (PY247_00890).
2. Citrate <=> cis-Aconitate. Citrate <=> cis-Aconitate + H2O (R01325, EC 4.2.1.3). Catalysed by aconitate hydratase 2 / 2-methylisocitrate dehydratase: PY247_14965.
3. cis-Aconitate <=> Isocitrate. Isocitrate <=> cis-Aconitate + H2O (R01900, EC 4.2.1.3). Catalysed by aconitate hydratase 2 / 2-methylisocitrate dehydratase: PY247_14965.
4. Isocitrate => Glyoxylate. Isocitrate <=> Succinate + Glyoxylate (R00479, EC 4.1.3.1). Catalysed by isocitrate/methylisocitrate lyase: PY247_20945.
5. Acetyl-CoA + Glyoxylate => (S)-Malate. Reaction R00472 or R00473 then R10612. No gene is listed for this step.
6. (S)-Malate <=> Oxaloacetate. (S)-Malate + NAD+ <=> Oxaloacetate + NADH + H+ (R00342, EC 1.1.1.37). Catalysed by malate dehydrogenase: PY247_02575.

[Further reactions]
  Acetyl-CoA => Acetoacetyl-CoA. 2 Acetyl-CoA <=> CoA + Acetoacetyl-CoA (R00238, EC 2.3.1.9). Catalysed by acetyl-CoA C-acetyltransferase: PY247_01725, PY247_19120.
  Propanoyl-CoA => (S)-Methylmalonyl-CoA. ATP + Propanoyl-CoA + HCO3- <=> ADP + Orthophosphate + (S)-Methylmalonyl-CoA (R01859, EC 6.4.1.3). Catalysed by acetyl-CoA/propionyl-CoA/long-chain acyl-CoA carboxylase, biotin carboxylase, biotin carboxyl carrier protein: PY247_20735.
  2-Phosphoglycolate => Glycolate. 2-Phosphoglycolate + H2O <=> Glycolate + Orthophosphate (R01334, EC 3.1.3.18). Catalysed by phosphoglycolate phosphatase: PY247_03010, PY247_03690, PY247_10260.
  Hydrogen peroxide => Oxygen. 2 Hydrogen peroxide <=> Oxygen + 2 H2O (R00009, EC 1.11.1.6). Catalysed by catalase: PY247_02975, PY247_06055.
  Glycine => L-Serine. 5,10-Methylenetetrahydrofolate + Glycine + H2O <=> Tetrahydrofolate + L-Serine (R00945, EC 2.1.2.1). Catalysed by glycine hydroxymethyltransferase: PY247_14740.
  Hydroxypyruvate => D-Glycerate. D-Glycerate + NAD+ <=> Hydroxypyruvate + NADH + H+ (R01388, EC 1.1.1.81). Catalysed by glyoxylate/hydroxypyruvate/2-ketogluconate reductase: PY247_20615.
  Hydroxypyruvate => D-Glycerate. D-Glycerate + NADP+ <=> Hydroxypyruvate + NADPH + H+ (R01392, EC 1.1.1.79, 1.1.1.81). Catalysed by glyoxylate/hydroxypyruvate/2-ketogluconate reductase: PY247_20615.
  Glycine => Ammonia. Glycine + Tetrahydrofolate + NAD+ <=> 5,10-Methylenetetrahydrofolate + Ammonia + CO2 + NADH + H+ (R01221, EC 1.4.1.27). Catalysed by dihydrolipoyl dehydrogenase: lpdA (PY247_00850); glycine cleavage system H protein: gcvH (PY247_18520).
  Glycolate <=> Glyoxylate. Glycolate + NADP+ <=> Glyoxylate + NADPH + H+ (R00465, EC 1.1.1.79). Catalysed by glyoxylate/hydroxypyruvate/2-ketogluconate reductase: PY247_20615.
  L-Glutamate => L-Glutamine. ATP + L-Glutamate + Ammonia <=> ADP + Orthophosphate + L-Glutamine (R00253, EC 6.3.1.2). Catalysed by glutamine synthetase: glnA (PY247_21170).
  Hydroxypyruvate <=> 2-Hydroxy-3-oxopropanoate (R01394, EC 5.3.1.22). Catalysed by hydroxypyruvate isomerase: PY247_09005.
  Acetate => Acetyl-CoA. ATP + Acetate + CoA <=> AMP + Diphosphate + Acetyl-CoA (R00235, EC 6.2.1.1). Catalysed by acetyl-CoA synthetase: PY247_04880.
  N-Formylderivatives => Formate. Formamide + H2O <=> Formate + Ammonia (R00524, EC 3.5.1.49). Catalysed by formamidase: PY247_20380.
  N-Formylderivatives => Formate. 10-Formyltetrahydrofolate + H2O <=> Formate + Tetrahydrofolate (R00944, EC 3.5.1.10). Catalysed by formyltetrahydrofolate deformylase: purU (PY247_02680).

[Compounds on the reference map, across all species]
Oxygen; CO2; Ammonia; Pyruvate; Acetyl-CoA; L-Glutamate; 2-Oxoglutarate; Hydrogen peroxide; Acetate; Oxaloacetate; Glycine; Succinate; Glyoxylate; Formate; L-Glutamine; L-Serine; Succinyl-CoA; Propanoyl-CoA; Glycerone phosphate; Butanoyl-CoA; (S)-Malate; Citrate; Glycolate; Hydroxypyruvate; 3-Phospho-D-glycerate; Oxalate; D-Glycerate; Glycolaldehyde; Isocitrate; Oxalyl-CoA; Acetoacetyl-CoA; cis-Aconitate; meso-Tartaric acid; 2-Phospho-D-glycerate; (S)-Methylmalonyl-CoA; Formyl-CoA; Crotonoyl-CoA; Pentanoyl-CoA; (R,R)-Tartaric acid; Dihydroxyfumarate; 2-Phosphoglycolate; 4-Hydroxy-2-oxoglutarate; 2-Hydroxy-3-oxopropanoate; D-Ribulose 1,5-bisphosphate; (R)-Methylmalonyl-CoA; Ethylene glycol; Mesaconate; 3-Ethylmalate; 3-Oxalomalate; 3-Propylmalate; Formyl phosphate; 2-Hydroxy-3-oxoadipate; 2-Hydroxy-3-oxosuccinate; trans-2,3-Epoxysuccinate; (R)-3-Hydroxybutanoyl-CoA; L-threo-3-Methylaspartate; L-Malyl-CoA; L-erythro-3-Methylmalyl-CoA; 2-Methylfumaryl-CoA; N-Formylderivatives; (2S)-Ethylmalonyl-CoA; (2S)-Methylsuccinyl-CoA; (2R)-Ethylmalonyl-CoA; D-Ribulose 1-phosphate

This pathway is Glyoxylate and dicarboxylate metabolism - Acinetobacter proteolyticus.
KEGG pathway aprl00630
Class: Metabolism > Carbohydrate metabolism

[Related pathways]
  Glycolysis / Gluconeogenesis; Citrate cycle (TCA cycle); Pentose phosphate pathway; Ascorbate and aldarate metabolism; Fatty acid degradation; Purine metabolism; Alanine, aspartate and glutamate metabolism; Glycine, serine and threonine metabolism; Pyruvate metabolism; Carbon fixation by Calvin cycle; Vitamin B6 metabolism; Nitrogen metabolism
